RNA biosynthesis > RNA polymerase II-dependent transcription > transcription initiation > TFIIe basal transcription factor heterodimer
Zea mays, MapMan bin assignment (MapMan store resource 537)

Identifier: 15.3.3.3
Parent bin: RNA biosynthesis > RNA polymerase II-dependent transcription > transcription initiation
Child terms with annotated genes: RNA biosynthesis > RNA polymerase II-dependent transcription > transcription initiation > TFIIe basal transcription factor heterodimer > subunit alpha (2); RNA biosynthesis > RNA polymerase II-dependent transcription > transcription initiation > TFIIe basal transcription factor heterodimer > subunit beta (1)

RNA biosynthesis > RNA polymerase II-dependent transcription > transcription initiation > TFIIe basal transcription factor heterodimer > subunit alpha (2):
LOC100273074, LOC100273603

RNA biosynthesis > RNA polymerase II-dependent transcription > transcription initiation > TFIIe basal transcription factor heterodimer > subunit beta (1):
- LOC100192795 (uncharacterized LOC100192795)
